Arginine metabolism and urea cycle in Carica papaya

Organism: Carica papaya. PlantSEED functional roles with their genes and reactions; genes were assigned by protein similarity to curated Arabidopsis enzymes.

Carbamoyl-phosphate synthase large chain (EC 6.3.5.5)
  genes: evm.model.supercontig_81.16
  H2O + 2 ATP + L-Glutamine + H2CO3 <=> 2 ADP + Phosphate + L-Glutamate + 2 H+ + Carbamoylphosphate
Carbamoyl-phosphate synthase small chain (EC 6.3.5.5)
  genes: evm.model.supercontig_42.92
  H2O + 2 ATP + L-Glutamine + H2CO3 <=> 2 ADP + Phosphate + L-Glutamate + 2 H+ + Carbamoylphosphate
N-acetylglutamate synthase (EC 2.3.1.1)
  genes: evm.model.supercontig_11.168, evm.model.supercontig_6.8
  Acetyl-CoA + L-Glutamate <=> CoA + H+ + N-Acetyl-L-glutamate
Acetylglutamate kinase (EC 2.7.2.8)
  genes: evm.model.supercontig_6.178
  ATP + N-Acetyl-L-glutamate <=> ADP + n-acetylglutamyl-phosphate
N-acetyl-gamma-glutamyl-phosphate reductase (EC 1.2.1.38)
  genes: evm.model.supercontig_26.106, evm.model.supercontig_62.56, evm.model.supercontig_62.58
  NADP + Phosphate + 2-Acetamido-5-oxopentanoate <=> NADPH + H+ + n-acetylglutamyl-phosphate
Acetylornithine deacetylase (EC 3.5.1.16)
  genes: evm.model.supercontig_239.6
  H2O + N-Acetylornithine <=> Acetate + Ornithine
Argininosuccinate synthase (EC 6.3.4.5)
  genes: evm.model.supercontig_111.34
  ATP + L-Aspartate + Citrulline <=> PPi + AMP + H+ + L-Argininosuccinate
Argininosuccinate lyase (EC 4.3.2.1)
  genes: evm.model.supercontig_21.21
  L-Argininosuccinate <=> L-Arginine + Fumarate
Arginase (EC 3.5.3.1)
  genes: evm.model.supercontig_824.4, evm.model.supercontig_145.18
  H2O + L-Arginine => Ornithine + Urea
Urease (EC 3.5.1.5)
  genes: evm.model.supercontig_43.29
  H2O + 2 H+ + Urea => CO2 + 2 NH3
Acetylornithine aminotransferase (EC 2.6.1.11)
  genes: evm.TU.contig_38612.1, evm.model.supercontig_331.1
  2-Oxoglutarate + N-Acetylornithine <=> L-Glutamate + 2-Acetamido-5-oxopentanoate
Glutamate N-acetyltransferase (EC 2.3.1.35)
  genes: evm.model.supercontig_11.168
  L-Glutamate + N-Acetylornithine <=> Ornithine + N-Acetyl-L-glutamate

Class: Amino acids

MetaCyc pathways covered: L-arginine biosynthesis II (acetyl cycle); L-ornithine biosynthesis I; nitric oxide biosynthesis II (mammals); urea degradation II